Clusters of the STRING functional association network
Organism: Capsicum annuum

Shikimate kinase activity, and Aromatic amino acid family biosynthetic process, prephenate pathway: EPSPS, T459_31280, T459_28300, T459_28633, T459_25358, T459_23947, T459_19024, T459_19025, T459_13993, T459_07203
Arogenate dehydrogenase 1/2, and Chorismate synthase: T459_28300, T459_25358, T459_19025, T459_13993, T459_07203
Type I 3-dehydroquinase, and Shikimate kinase: T459_30297, T459_06199, T459_18594, T459_32012, T459_25550, T459_02922
Phenylalanine metabolism, and Prephenate dehydrogenase: T459_25844, T459_24718, T459_30259, T459_33717, T459_19028, T459_10919, T459_05886, T459_11789, T459_16368, T459_19240, T459_20267, T459_20209, T459_33719, T459_33238, T459_30777, T459_30775, T459_26915, T459_25999, T459_23145, TDC2, T459_21684, T459_19022, T459_20058, TDC1, ICS1, T459_18083, T459_13994, T459_14446, T459_15618, T459_12170, T459_09878, T459_07026
Phenylalanine, tyrosine and tryptophan biosynthesis, and Tautomerase/MIF superfamily: T459_25844, T459_24718, T459_30259, T459_19028, T459_10919, T459_05886, T459_16368, T459_19240, T459_20209, T459_33238, T459_30777, T459_30775, T459_23145, T459_19022, ICS1, T459_18083, T459_13994, T459_14446, T459_12170, T459_07026
Phenylalanine, tyrosine and tryptophan biosynthesis: T459_30259, T459_05886, T459_16368, T459_33238, T459_30777, T459_30775, T459_23145, T459_19022, ICS1, T459_18083, T459_13994, T459_14446, T459_12170, T459_07026
Chorismate mutase activity, and Chorismate synthase: ICS1, T459_13994, T459_14446, T459_12170, T459_07026
Phenylalanine biosynthesis, and Prephenate dehydrogenase, nucleotide-binding domain: T459_30259, T459_05886, T459_16368, T459_30777, T459_19022, T459_18083
Ribosomal protein L12/P1/P2 family: T459_04410, T459_19665, T459_18076, T459_09700, T459_01639
Tautomerase/MIF superfamily, and Tyrosine/nicotianamine aminotransferase: T459_25844, T459_24718, T459_10919, T459_19240, T459_20209
Pyridoxal-phosphate binding site, and Acetyltransferase NSI-like: T459_33717, T459_11789, T459_20267, T459_33719, T459_26915, T459_25999, TDC2, T459_21684, T459_20058, TDC1, T459_15618, T459_09878
Aromatic-L-amino-acid decarboxylase, and Phenylpropanoid metabolism: T459_11789, T459_20267, TDC2, T459_20058, T459_15618, T459_09878
Mixed, incl. Glutamate metabolic process, and Glutamine biosynthetic process: T459_21337, T459_02680, T459_21625, T459_23301, T459_32763, T459_10346, T459_27114, T459_30355, T459_28555, T459_13035, T459_29165, T459_11983, T459_23236, T459_14900, T459_17725, T459_34489, T459_33959, T459_33841, T459_32894, T459_29282, T459_30132, T459_30188, T459_27942, T459_25620, T459_25605, T459_26101, T459_26165, T459_23523, T459_24413, T459_21150, T459_21184, T459_21646, T459_21588, T459_20127, T459_15637, T459_16482, AS1, T459_17632, T459_14655, T459_14771, T459_15355, T459_11558, T459_12092, T459_07749, T459_08653, T459_08654, T459_08652, T459_08966, T459_09583, T459_09738, T459_09938, T459_10018, T459_04955, T459_05138, T459_02144, T459_03662, T459_02814
Glutamate metabolic process, and Glutamine biosynthetic process: T459_21337, T459_02680, T459_23301, T459_32763, T459_10346, T459_27114, T459_30355, T459_28555, T459_13035, T459_29165, T459_23236, T459_14900, T459_17725, T459_34489, T459_33959, T459_33841, T459_29282, T459_25605, T459_26165, T459_23523, T459_24413, T459_21150, T459_21184, T459_21646, T459_21588, T459_20127, T459_16482, AS1, T459_17632, T459_14655, T459_14771, T459_15355, T459_12092, T459_07749, T459_08653, T459_08654, T459_08652, T459_08966, T459_09583, T459_09738, T459_09938, T459_10018, T459_04955, T459_05138, T459_02144, T459_03662, T459_02814
Glutamate metabolic process, and Glutamine biosynthetic process: T459_21337, T459_02680, T459_32763, T459_10346, T459_27114, T459_30355, T459_28555, T459_13035, T459_29165, T459_23236, T459_14900, T459_17725, T459_34489, T459_33959, T459_33841, T459_29282, T459_25605, T459_26165, T459_23523, T459_21150, T459_21646, T459_21588, T459_20127, T459_16482, AS1, T459_17632, T459_14655, T459_14771, T459_15355, T459_12092, T459_08653, T459_08654, T459_08652, T459_08966, T459_09583, T459_09738, T459_09938, T459_04955, T459_05138, T459_02144, T459_03662, T459_02814
Glutamate metabolic process, and Ammonia ligase activity: T459_21337, T459_02680, T459_32763, T459_29165, T459_23236, T459_14900, T459_17725, T459_34489, T459_33959, T459_33841, T459_29282, T459_25605, T459_26165, T459_23523, T459_21150, T459_21646, T459_21588, T459_20127, T459_16482, T459_14655, T459_14771, T459_15355, T459_12092, T459_08653, T459_08654, T459_08652, T459_08966, T459_09583, T459_09738, T459_09938, T459_04955, T459_05138, T459_02144, T459_03662, T459_02814
Glutamate and glutamine metabolism, and Glutamate decarboxylase: T459_21337, T459_02680, T459_32763, T459_29165, T459_23236, T459_14900, T459_17725, T459_29282, T459_25605, T459_21150, T459_21588, T459_16482, T459_15355, T459_12092, T459_09583, T459_09938, T459_03662, T459_02814
Glutamate catabolic process, and Glutamine synthetase, glycine-rich site: T459_02680, T459_32763, T459_29165, T459_23236, T459_14900, T459_29282, T459_25605, T459_21150, T459_15355, T459_09583, T459_09938, T459_03662, T459_02814
Mixed, incl. Glutamine synthetase, glycine-rich site, and Glutamate/phenylalanine/leucine/valine/L-tryptophan dehydrogenase: T459_02680, T459_23236, T459_14900, T459_25605, T459_21150, T459_03662, T459_02814
Glutamate catabolic process, and GXGXG motif: T459_32763, T459_29165, T459_29282, T459_09583, T459_09938
L-proline biosynthetic process, and Degradation of GABA: T459_21337, T459_17725, T459_21588, T459_16482, T459_12092
Glutamate synthase activity, and Glutamate and glutamine metabolism: T459_34489, T459_33959, T459_33841, T459_26165, T459_21646, T459_14771, T459_08653, T459_08654, T459_08652, T459_08966, T459_09738, T459_05138, T459_02144
Glutamate synthase activity, and Electron transport from NADPH to Ferredoxin: T459_34489, T459_33959, T459_33841, T459_08653, T459_08654, T459_08652, T459_09738
L-asparagine metabolic process, and Asparaginase activity: T459_10346, T459_30355, T459_28555, T459_13035, AS1
Gamma-aminobutyric acid metabolic process, and 3-hydroxybutyrate dehydrogenase activity: T459_23301, T459_24413, T459_21184, T459_07749, T459_10018
Ammonium/urea transporter, and Glutamine biosynthetic process: T459_21625, T459_11983, T459_32894, T459_30132, T459_30188, T459_27942, T459_25620, T459_26101, T459_15637, T459_11558
Mixed, incl. Ribosomal protein L14, KOW motif, and Ribosomal protein L6, N-terminal: T459_31125, T459_16029, T459_18470, T459_15358, T459_11745, T459_01122
Ammonium transporter, and Regulation of nitrogen utilization: T459_21625, T459_11983, T459_30132, T459_15637, T459_11558
Mixed, incl. De novo UMP biosynthetic process, and Permease family: T459_21139, T459_28030, T459_26741, T459_26361, T459_25226, T459_04523, T459_07073, T459_05395, T459_10397, T459_10256, T459_07252, T459_14496, T459_20937, T459_33436, T459_32301, T459_29440, T459_29306, T459_30172, T459_30173, T459_27984, T459_24318, T459_24399, T459_17759, T459_18066, T459_18149, T459_18150, T459_12076, T459_12968, T459_12967, T459_09217, T459_09790, T459_09904, T459_04573, T459_04807, T459_05629, T459_00234, T459_01951, T459_02268
Mixed, incl. De novo UMP biosynthetic process, and cytochrome-b5 reductase activity, acting on NAD(P)H: T459_21139, T459_28030, T459_26741, T459_26361, T459_25226, T459_04523, T459_07073, T459_05395, T459_10397, T459_10256, T459_07252, T459_14496, T459_20937, T459_33436, T459_32301, T459_29440, T459_29306, T459_27984, T459_24318, T459_24399, T459_17759, T459_18066, T459_18149, T459_18150, T459_09217, T459_09790, T459_09904, T459_04573, T459_04807, T459_05629, T459_00234, T459_01951, T459_02268
Mixed, incl. De novo UMP biosynthetic process, and cytochrome-b5 reductase activity, acting on NAD(P)H: T459_21139, T459_28030, T459_26741, T459_26361, T459_25226, T459_07073, T459_05395, T459_10397, T459_07252, T459_14496, T459_20937, T459_33436, T459_32301, T459_29440, T459_24318, T459_24399, T459_18066, T459_18149, T459_18150, T459_09217, T459_09790, T459_09904, T459_04573, T459_04807, T459_05629, T459_00234, T459_01951, T459_02268
De novo UMP biosynthetic process, and cytochrome-b5 reductase activity, acting on NAD(P)H: T459_21139, T459_28030, T459_26361, T459_25226, T459_07073, T459_05395, T459_10397, T459_14496, T459_20937, T459_24318, T459_24399, T459_18066, T459_18149, T459_18150, T459_09790, T459_09904, T459_04573, T459_05629, T459_00234, T459_01951, T459_02268
De novo UMP biosynthetic process, and cytochrome-b5 reductase activity, acting on NAD(P)H: T459_21139, T459_26361, T459_05395, T459_10397, T459_14496, T459_20937, T459_24318, T459_24399, T459_18066, T459_18149, T459_18150, T459_04573, T459_05629, T459_00234, T459_01951, T459_02268
De novo UMP biosynthetic process, and Sucrase/ferredoxin-like: T459_21139, T459_05395, T459_10397, T459_20937, T459_24318, T459_18066, T459_18150, T459_05629, T459_00234, T459_01951, T459_02268
Carbamoyl-phosphate synthase, small subunit, and Aspartate carbamoyltransferase activity: T459_10397, T459_24318, T459_18150, T459_00234, T459_02268
Uracil catabolic process, and Sucrase/ferredoxin-like: T459_28030, T459_25226, T459_07073, T459_09790, T459_09904
Arginine metabolic process, and Diaminopimelate metabolic process: T459_31727, T459_27143, T459_29624, T459_13290, T459_11828, T459_11754, T459_16584, T459_16441, T459_18709, T459_34416, T459_34161, T459_33269, T459_32255, T459_30574, T459_30989, T459_28044, T459_28561, T459_25225, T459_26041, T459_22647, T459_22646, T459_22873, T459_22913, T459_22908, T459_24345, T459_24412, T459_21882, T459_19497, T459_17975, T459_17992, T459_13974, T459_14676, T459_14851, T459_11909, T459_12801, T459_08507, T459_09264, T459_09947, T459_04469, T459_06620, T459_00375, T459_00606, T459_00848, T459_00942, T459_01597
Arginine biosynthetic process, and LL-diaminopimelate aminotransferase/aminotransferase ALD1: T459_31727, T459_27143, T459_29624, T459_13290, T459_11828, T459_11754, T459_16441, T459_18709, T459_34416, T459_32255, T459_30574, T459_30989, T459_28044, T459_26041, T459_22873, T459_22913, T459_22908, T459_24345, T459_21882, T459_19497, T459_17975, T459_17992, T459_13974, T459_12801, T459_08507, T459_09264, T459_09947, T459_06620, T459_00375, T459_00606, T459_00848, T459_00942, T459_01597
Arginine biosynthetic process: T459_31727, T459_27143, T459_29624, T459_13290, T459_11828, T459_11754, T459_34416, T459_30574, T459_30989, T459_22913, T459_24345, T459_21882, T459_19497, T459_13974, T459_12801, T459_08507, T459_00375, T459_00848
Urea cycle, and N-acyl-L-amino-acid amidohydrolase: T459_31727, T459_27143, T459_29624, T459_13290, T459_11828, T459_11754, T459_34416, T459_30574, T459_30989, T459_22913, T459_12801, T459_00375, T459_00848
